A KEGG organism pathway
Organism: Natronorubrum aibiense (Prokaryotes > Archaea > Methanobacteriota > Natronorubrum)
Projected from a reference pathway through KEGG orthologs, so not all of it need apply to this organism.

Reaction sequence 1
1. L-Serine <=> O-Acetyl-L-serine. L-Serine + Acetyl-CoA <=> O-Acetyl-L-serine + CoA (R00586, EC 2.3.1.30). Catalysed by serine O-acetyltransferase: cysE (GCU68_06100).
2. O-Acetyl-L-serine + Hydrogen sulfide => L-Cysteine. O-Acetyl-L-serine + Hydrogen sulfide <=> L-Cysteine + Acetate (R00897, EC 2.5.1.47). Catalysed by cysteine synthase: GCU68_14060.

Reaction sequence 2 (genes listed for only part of it)
1. L-Aspartate => 4-Phospho-L-aspartate. ATP + L-Aspartate <=> ADP + 4-Phospho-L-aspartate (R00480, EC 2.7.2.4). Catalysed by aspartate kinase: GCU68_06315.
2. 4-Phospho-L-aspartate => L-Aspartate 4-semialdehyde. L-Aspartate 4-semialdehyde + Orthophosphate + NADP+ <=> 4-Phospho-L-aspartate + NADPH + H+ (R02291, EC 1.2.1.11). Catalysed by aspartate-semialdehyde dehydrogenase: asd (GCU68_14755).
3. L-Aspartate 4-semialdehyde <=> L-Homoserine. L-Homoserine + NAD+ <=> L-Aspartate 4-semialdehyde + NADH + H+ (R01773, EC 1.1.1.3). Catalysed by homoserine dehydrogenase: GCU68_02620. Alternatively: L-Homoserine + NADP+ <=> L-Aspartate 4-semialdehyde + NADPH + H+ (R01775, EC 1.1.1.3). Catalysed by homoserine dehydrogenase: GCU68_02620.
4. L-Homoserine <=> O-Succinyl-L-homoserine. Succinyl-CoA + L-Homoserine <=> CoA + O-Succinyl-L-homoserine (R01777, EC 2.3.1.46). Catalysed by homoserine O-acetyltransferase/O-succinyltransferase: metX (GCU68_06580).
5. O-Succinyl-L-homoserine => L-Cystathionine. Reaction R03260. No gene is listed for this step.
6. From the product of step 3: L-Homoserine => O-Phospho-L-homoserine. ATP + L-Homoserine <=> ADP + O-Phospho-L-homoserine (R01771, EC 2.7.1.39). Catalysed by homoserine kinase: GCU68_08820.
7. O-Phospho-L-homoserine => L-Cystathionine. Reaction R13363. No gene is listed for this step.
8. L-Cystathionine => L-Homocysteine. Reaction R01286. No gene is listed for this step.
9. L-Homocysteine => L-Methionine. 5-Methyltetrahydropteroyltri-L-glutamate + L-Homocysteine <=> Tetrahydropteroyltri-L-glutamate + L-Methionine (R04405, EC 2.1.1.14). Catalysed by 5-methyltetrahydropteroyltriglutamate--homocysteine methyltransferase: GCU68_00840, GCU68_00845.

Reaction sequence 3 (genes listed for only part of it)
1. L-Methionine => S-Adenosyl-L-methionine. Orthophosphate + Diphosphate + S-Adenosyl-L-methionine <=> ATP + L-Methionine + H2O (R00177, EC 2.5.1.6). Catalysed by S-adenosylmethionine synthetase: GCU68_11355, GCU68_14025.
2. S-Adenosyl-L-methionine => S-Adenosyl-L-homocysteine. Reaction R04858. No gene is listed for this step.
3. S-Adenosyl-L-homocysteine => L-Homocysteine. S-Adenosyl-L-homocysteine + H2O <=> Adenosine + L-Homocysteine (R00192, EC 3.13.2.1). Catalysed by adenosylhomocysteinase: GCU68_05585.
4. L-Serine + L-Homocysteine => L-Cystathionine. Reaction R01290. No gene is listed for this step.

Further reactions
* Methanethiol => L-Methionine. O-Acetyl-L-homoserine + Methanethiol <=> L-Methionine + Acetate (R00651, EC 2.5.1.49). Catalysed by O-acetylhomoserine (thiol)-lyase: GCU68_09345, GCU68_06575.
* 5'-Methylthioadenosine => 5'-S-Methyl-5'-thioinosine. 5'-Methylthioadenosine + H2O <=> 5'-S-Methyl-5'-thioinosine + Ammonia (R09660, EC 3.5.4.31). Catalysed by 5-methylthioadenosine/S-adenosylhomocysteine deaminase: GCU68_05595, GCU68_10610.
* S-Inosyl-L-homocysteine => S-Adenosyl-L-homocysteine. S-Adenosyl-L-homocysteine + H2O <=> S-Inosyl-L-homocysteine + Ammonia (R00193, EC 3.5.4.28). Catalysed by 5-methylthioadenosine/S-adenosylhomocysteine deaminase: GCU68_05595, GCU68_10610.
* L-Homoserine => O-Acetyl-L-homoserine. Acetyl-CoA + L-Homoserine <=> CoA + O-Acetyl-L-homoserine (R01776, EC 2.3.1.31). Catalysed by homoserine O-acetyltransferase/O-succinyltransferase: metX.
* O-Acetyl-L-homoserine => L-Homocysteine. O-Acetyl-L-homoserine + Hydrogen sulfide <=> L-Homocysteine + Acetate (R01287, EC 2.5.1.49). Catalysed by O-acetylhomoserine (thiol)-lyase: GCU68_09345, GCU68_06575.
* O-Acetyl-L-homoserine => L-Homocysteine. O-Acetyl-L-homoserine + Thiosulfate + Thioredoxin + H+ <=> L-Homocysteine + Sulfite + Thioredoxin disulfide + Acetate (R02026). Catalysed by O-acetylhomoserine (thiol)-lyase: GCU68_09345, GCU68_06575.
* 2-Oxobutanoate <=> (S)-2-Aminobutanoate. (S)-2-Aminobutanoate + 2-Oxoglutarate <=> 2-Oxobutanoate + L-Glutamate (R10991, EC 2.6.1.42). Catalysed by branched-chain amino acid aminotransferase: GCU68_01220, GCU68_12695.
* 3-Sulfino-L-alanine => 3-Sulfinylpyruvate. 3-Sulfino-L-alanine + 2-Oxoglutarate <=> 3-Sulfinylpyruvate + L-Glutamate (R02619, EC 2.6.1.1). Catalysed by aspartate aminotransferase: GCU68_11235, GCU68_14450, GCU68_00965.
* Mercaptopyruvate => Pyruvate. Mercaptopyruvate + Thioredoxin <=> Hydrogen sulfide + Pyruvate + Thioredoxin disulfide (R03105, EC 2.8.1.2). Catalysed by thiosulfate/3-mercaptopyruvate sulfurtransferase: GCU68_01860, GCU68_04465, GCU68_05140, GCU68_05145.
* L-Cysteine <=> Mercaptopyruvate. L-Cysteine + 2-Oxoglutarate <=> Mercaptopyruvate + Glutamate (R00896, EC 2.6.1.1). Catalysed by aspartate aminotransferase: GCU68_11235, GCU68_14450, GCU68_00965.
* L-Cysteate <=> 3-Sulfopyruvate. L-Cysteate + 2-Oxoglutarate <=> 3-Sulfopyruvate + L-Glutamate (R02433, EC 2.6.1.1). Catalysed by aspartate aminotransferase: GCU68_11235, GCU68_14450, GCU68_00965.
* 3-Phosphonooxypyruvate <=> 3-Phospho-D-glycerate. 3-Phospho-D-glycerate + NAD+ <=> 3-Phosphonooxypyruvate + NADH + H+ (R01513, EC 1.1.1.95). Catalysed by D-3-phosphoglycerate dehydrogenase / 2-oxoglutarate reductase: GCU68_06610.
* O-Phospho-L-serine => L-Cysteine. O-Phospho-L-serine + Hydrogen sulfide <=> L-Cysteine + Orthophosphate (R07274, EC 2.5.1.47). Catalysed by cysteine synthase: GCU68_14060.
* (2R)-3-Sulfolactate <=> 3-Sulfopyruvate. (2R)-3-Sulfolactate + NAD+ <=> 3-Sulfopyruvate + NADH + H+ (R07136, EC 1.1.1.37). Catalysed by malate dehydrogenase: GCU68_06035.

The pathway described above: Cysteine and methionine metabolism - Natronorubrum aibiense
KEGG pathway nas00270
Class: Metabolism > Amino acid metabolism

Modules complete in this genome
* Cysteine biosynthesis, serine => cysteine (M00021)
